A KEGG organism pathway
Organism: Streptomyces antimycoticus (Prokaryotes > Bacteria > Actinomycetota > Streptomyces)
Projected from a reference pathway through KEGG orthologs, so not all of it need apply to this organism.
Only part of this genome's gene assignments is listed here.

[Reaction sequence 1]
Step 1: Chorismate => 3-[(1-Carboxyvinyl)oxy]benzoate. Chorismate <=> 3-[(1-Carboxyvinyl)oxy]benzoate + H2O (R10666, EC 4.2.1.151). Catalysed by chorismate dehydratase: QR300_19470.
Step 2: 3-[(1-Carboxyvinyl)oxy]benzoate => 6-Amino-6-deoxyfutalosine. S-Adenosyl-L-methionine + 3-[(1-Carboxyvinyl)oxy]benzoate + H2O <=> 6-Amino-6-deoxyfutalosine + L-Methionine + HCO3- (R10667, EC 2.5.1.120). Catalysed by aminodeoxyfutalosine synthase: mqnE (QR300_19530).
Step 3: 6-Amino-6-deoxyfutalosine => Futalosine. 6-Amino-6-deoxyfutalosine + H2O <=> Futalosine + Ammonia (R10695, EC 3.5.4.40). Catalysed by aminodeoxyfutalosine deaminase: QR300_13420.
Step 4: Futalosine => Dehypoxanthine futalosine. Futalosine + H2O <=> Dehypoxanthine futalosine + Hypoxanthine (R08587, EC 3.2.2.26). Catalysed by futalosine hydrolase: mqnB (QR300_24330).
Step 5: Dehypoxanthine futalosine => Cyclic dehypoxanthine futalosine. Dehypoxanthine futalosine + S-Adenosyl-L-methionine <=> Cyclic dehypoxanthine futalosine + 5'-Deoxyadenosine + L-Methionine (R08588, EC 1.21.98.1). Catalysed by cyclic dehypoxanthinyl futalosine synthase: mqnC (QR300_19460).
Step 6: Cyclic dehypoxanthine futalosine => 1,4-Dihydroxy-6-naphthoate. Cyclic dehypoxanthine futalosine <=> 1,4-Dihydroxy-6-naphthoate + Glycerone (R08589, EC 4.1.99.29). Catalysed by 5,8-dihydroxy-2-naphthoate synthase: QR300_24325.

[Further reactions]
- (1R,6R)-6-Hydroxy-2-succinylcyclohexa-2,4-diene-1-carboxylate => 2-Succinylbenzoate. 2-Succinylbenzoate + H2O <=> (1R,6R)-6-Hydroxy-2-succinylcyclohexa-2,4-diene-1-carboxylate (R04031, EC 4.2.1.113). Catalysed by o-succinylbenzoate synthase: menC (QR300_34865).
- 4-Hydroxybenzoate + all-trans-Polyprenyl diphosphate => 4-Hydroxy-3-polyprenylbenzoate. all-trans-Polyprenyl diphosphate + 4-Hydroxybenzoate <=> 4-Hydroxy-3-polyprenylbenzoate + Diphosphate (R05000, EC 2.5.1.39). Catalysed by 4-hydroxybenzoate polyprenyltransferase: mqnP (QR300_19550).
- 2-Methoxy-6-all-trans-polyprenyl-1,4-benzoquinol => 5-Methoxy-2-methyl-3-(all-trans-polyprenyl)benzene-1,4-diol. S-Adenosyl-L-methionine + 2-Methoxy-6-all-trans-polyprenyl-1,4-benzoquinol <=> S-Adenosyl-L-homocysteine + 5-Methoxy-2-methyl-3-(all-trans-polyprenyl)benzene-1,4-diol (R09737, EC 2.1.1.201). Catalysed by demethylmenaquinone methyltransferase / 2-methoxy-6-polyprenyl-1,4-benzoquinol methylase: QR300_19450.
- Demethylmenaquinol => Menaquinol. Demethylmenaquinol + S-Adenosyl-L-methionine <=> Menaquinol + S-Adenosyl-L-homocysteine (R09736, EC 2.1.1.163). Catalysed by demethylmenaquinone methyltransferase / 2-methoxy-6-polyprenyl-1,4-benzoquinol methylase: QR300_19450.
- 4-Hydroxy-3-polyprenylbenzoate => 2-Polyprenylphenol. 2-Polyprenylphenol + CO2 <=> 4-Hydroxy-3-polyprenylbenzoate (R04985, EC 4.1.1.98). Catalysed by 4-hydroxy-3-polyprenylbenzoate decarboxylase: QR300_19555; flavin prenyltransferase: QR300_19545, QR300_40460.
- Phylloquinone => Phylloquinol. Phylloquinone + NADH + H+ <=> Phylloquinol + NAD+ (R03816, EC 1.6.5.2). Catalysed by NAD(P)H dehydrogenase (quinone): QR300_20175; NAD(P)H dehydrogenase (quinone): QR300_02510, QR300_33365, wrbA (QR300_41260); NAD(P)H dehydrogenase (quinone): QR300_09860, QR300_11105, QR300_19290.
- Menaquinone => Menaquinol. Menaquinone + H+ + NADH <=> Menaquinol + NAD+ (R02964, EC 1.6.5.2). Catalysed by NAD(P)H dehydrogenase (quinone): QR300_20175; NAD(P)H dehydrogenase (quinone): QR300_02510, QR300_33365, wrbA; NAD(P)H dehydrogenase (quinone): QR300_09860, QR300_11105, QR300_19290.
- 3-(4-Hydroxyphenyl)pyruvate => Homogentisate. 3-(4-Hydroxyphenyl)pyruvate + Oxygen <=> Homogentisate + CO2 (R02521, EC 1.13.11.27). Catalysed by 4-hydroxyphenylpyruvate dioxygenase: hppD (QR300_26485).
- 2-Polyprenyl-6-methoxy-1,4-benzoquinone + S-Adenosyl-L-methionine <=> 2-Polyprenyl-3-methyl-6-methoxy-1,4-benzoquinone + S-Adenosyl-L-homocysteine (R08774). Catalysed by demethylmenaquinone methyltransferase / 2-methoxy-6-polyprenyl-1,4-benzoquinol methylase: QR300_19450.

Name of this pathway: Ubiquinone and other terpenoid-quinone biosynthesis - Streptomyces antimycoticus
KEGG pathway sant00130
Class: Metabolism > Metabolism of cofactors and vitamins

[Modules complete in this genome]
- Menaquinone biosynthesis, futalosine pathway (M00930)
